7-cyano-7-deazaguanine biosynthesis in Amycolatopsis vastitatis

Class: Purine metabolism. Proteins placed by automatic annotation (unreviewed entries).

Member: 6-carboxytetrahydropterin synthase (EC 4.1.2.50). Genes: CF165_24075 (A0A229T2C8), CF165_09030 (A0A229TFB4)
  7,8-dihydroneopterin 3'-triphosphate + H2O = 6-carboxy-5,6,7,8-tetrahydropterin + triphosphate + acetaldehyde + 2 H(+) [RHEA:27966]
Member: 7-carboxy-7-deazaguanine synthase (EC 4.3.99.3). Genes: queE (CF165_09025, A0A229TFX7)
  6-carboxy-5,6,7,8-tetrahydropterin + H(+) = 7-carboxy-7-carbaguanine + NH4(+) [RHEA:27974]
